Methionine Metabolism in Afipia felis ATCC 53690
Subsystem of EMBL GEMs Afipia felis ATCC 53690, a genome-scale metabolic model of Afipia felis ATCC 53690. It holds 16 reactions and 16 genes.
The model file names no subsystems; reactions are grouped by the subsystem or pathway that their identifiers have in BiGG, VMH, KEGG or MetaCyc, so a group may be only a fragment of its pathway.

1. Homoserine O trans acetylase (HSERTA), EC 2.3.1.31
   Acetyl-CoA + L-Homoserine ⇌ CoA + O Acetyl L homoserine  (cytosol)
   Genes: WP_002715595.1 or WP_002716668.1 or WP_002718613.1 or (WP_002718451.1 and WP_085947222.1)

2. O acetylhomoserine  thiol  lyase (AHSERL2), EC 2.5.1.49
   Hydrogen sulfide + O Acetyl L homoserine → Acetate + H+ + L-Homocysteine  (cytosol)
   Genes: WP_002715595.1

3. Adenosylhomocysteinase (AHCi), EC 3.3.1.1
   S-Adenosyl-L-homocysteine + H2O ⇌ Adenosine + L-Homocysteine  (cytosol)
   Genes: WP_002715097.1

4. Methionine synthase (METS), EC 2.1.1.13
   5-Methyltetrahydrofolate + L-Homocysteine → H+ + L-Methionine + 5,6,7,8-Tetrahydrofolate  (cytosol)
   Genes: WP_002716440.1 or WP_002718353.1

5. Methionine adenosyltransferase (METAT), EC 2.5.1.6
   ATP + H2O + L-Methionine → S-Adenosyl-L-methionine + Phosphate + Diphosphate  (cytosol)
   Genes: WP_002715096.1

6. Cytosine 5 methyltransferase (CYTOM), EC 2.1.1.37
   S-Adenosyl-L-methionine + Cytosine ⇌ S-Adenosyl-L-homocysteine + H+ + 5-Methylcytosine  (cytosol)

7. S-adenosylhomocysteine nucleosidase (AHCYSNS), EC 3.2.2.9
   S-Adenosyl-L-homocysteine + H2O → Adenine + S-Ribosyl-L-homocysteine  (cytosol)
   Genes: WP_002718320.1

8. Methionine oxidation (spontaneous) (METOX1s)
   Hydrogen peroxide + L-Methionine → H2O + L-Methionine Sulfoxide  (cytosol)
   Genes: none (spontaneous)

9. L-methionine-S-oxide reductase (METSOXR1), EC 1.8.4.14
   L-Methionine Sulfoxide + Reduced thioredoxin → H2O + L-Methionine + Oxidized thioredoxin  (cytosol)
   Genes: WP_002718779.1 or (WP_002717624.1 and WP_002717684.1) or (WP_002717624.1 and WP_002717831.1)

10. Methionine oxidation 2 (spontaneous) (METOX2s)
   Hydrogen peroxide + L-Methionine → H2O + L-methionine-R-sulfoxide  (cytosol)
   Genes: none (spontaneous)

11. L-methionine-R-sulfoxide reductase (METSOXR2), EC 1.8.4.14
   L-methionine-R-sulfoxide + Reduced thioredoxin → H2O + L-Methionine + Oxidized thioredoxin  (cytosol)
   Genes: WP_002718778.1 or WP_002718779.1 or (WP_002717684.1 and WP_002718778.1) or (WP_002717831.1 and WP_002718778.1)

12. METS (METS_1), EC 2.1.1.13
   5-Methyltetrahydrofolate + L-Homocysteine → L-Methionine + 5,6,7,8-Tetrahydrofolate  (cytosol)
   Genes: WP_002716440.1 or WP_002718353.1

13. Homoserine O-succinyltransferase (HSST), EC 2.3.1.46
   L-Homoserine + Succinyl-CoA → CoA + O-Succinyl-L-homoserine  (cytosol)

14. O-succinylhomoserine lyase (L-cysteine) (SHSL1), EC 2.5.1.48
   L-Cysteine + O-Succinyl-L-homoserine → L-Cystathionine + H+ + Succinate  (cytosol)
   Genes: WP_002715595.1

15. Cystathionine b-lyase (CYSTL), EC 4.4.1.8
   L-Cystathionine + H2O → L-Homocysteine + Ammonium + Pyruvate  (cytosol)
   Genes: WP_002715595.1 or WP_002715928.1

16. O-succinylhomoserine lyase (H2S) (SHSL2r), EC 2.5.1.48
   Hydrogen sulfide + O-Succinyl-L-homoserine → H+ + L-Homocysteine + Succinate  (cytosol)
   Genes: WP_002715595.1

Genes: WP_002715097.1, WP_002718320.1, WP_002715595.1, WP_002715928.1, WP_002716668.1, WP_002718613.1, WP_002718451.1, WP_085947222.1, WP_002715096.1, WP_002716440.1, WP_002718353.1, WP_002718779.1, WP_002717624.1, WP_002717684.1, WP_002717831.1, WP_002718778.1